Ribosome 30S subunit in Dolosigranulum pigrum KPL3911

Genome GCF_017655965.1 (Bacilli); 21 of 21 orthologous groups present.

- RpsA, Ribosomal protein S1 (COG0539): FE337_RS05955 (WP_111951997.1, 415 aa)
- RpsB, Ribosomal protein S2 (COG0052): FE337_RS06065 (WP_004635759.1, 251 aa)
- RpsC, Ribosomal protein S3 (COG0092): FE337_RS01005 (WP_004635039.1, 218 aa)
- RpsD, Ribosomal protein S4 or related protein (COG0522): FE337_RS06505 (WP_208966268.1, 201 aa)
- RpsE, Ribosomal protein S5 (COG0098): FE337_RS01060 (WP_112787920.1, 169 aa)
- RpsF, Ribosomal protein S6 (COG0360): FE337_RS00050 (WP_004635364.1, 99 aa)
- RpsG, Ribosomal protein S7 (COG0049): FE337_RS08520 (WP_004635543.1, 156 aa)
- RpsH, Ribosomal protein S8 (COG0096): FE337_RS01045 (WP_004635023.1, 132 aa)
- RpsI, Ribosomal protein S9 (COG0103): FE337_RS01290 (WP_004634931.1, 130 aa)
- RpsJ, Ribosomal protein S10 (COG0051): FE337_RS00970 (WP_004635050.1, 102 aa)
- RpsK, Ribosomal protein S11 (COG0100): FE337_RS01100 (WP_004635004.1, 132 aa)
- RpsL, Ribosomal protein S12 (COG0048): FE337_RS08525 (WP_004635542.1, 136 aa)
- RpsM, Ribosomal protein S13 (COG0099): FE337_RS01095 (WP_004635006.1, 121 aa)
- RpsN, Ribosomal protein S14 (COG0199): FE337_RS01040 (WP_004635025.1, 61 aa)
- RpsO, Ribosomal protein S15P/S13E (COG0184): FE337_RS06950 (WP_004636731.1, 89 aa)
- RpsP, Ribosomal protein S16 (COG0228): FE337_RS04250 (WP_004636320.1, 90 aa)
- RpsQ, Ribosomal protein S17 (COG0186): FE337_RS01020 (WP_004635033.1, 87 aa)
- RpsR, Ribosomal protein S18 (COG0238): FE337_RS00060 (WP_111949546.1, 79 aa)
- RpsS, Ribosomal protein S19 (COG0185): FE337_RS00995 (WP_004635043.1, 92 aa)
- RpsT, Ribosomal protein S20 (COG0268): FE337_RS02840 (WP_004634503.1, 84 aa)
- RpsU, Ribosomal protein S21 (COG0828): FE337_RS04545 (WP_004636227.1, 60 aa)
